Dimethylallyl diphosphate biosynthesis in Cryobacterium gelidum

Class: Isoprenoid biosynthesis. Proteins placed by automatic annotation (unreviewed entries).

Sub-pathway: dimethylallyl diphosphate from (2E)-4-hydroxy-3-methylbutenyl diphosphate
Step 1 of 1: 4-hydroxy-3-methylbut-2-enyl diphosphate reductase (EC 1.17.7.4). Genes: ispH (E3T50_05235, A0A4R9AYL7)
  isopentenyl diphosphate + 2 oxidized [2Fe-2S]-[ferredoxin] + H2O = (2E)-4-hydroxy-3-methylbut-2-enyl diphosphate + 2 reduced [2Fe-2S]-[ferredoxin] + 2 H(+) [RHEA:24488]
  dimethylallyl diphosphate + 2 oxidized [2Fe-2S]-[ferredoxin] + H2O = (2E)-4-hydroxy-3-methylbut-2-enyl diphosphate + 2 reduced [2Fe-2S]-[ferredoxin] + 2 H(+) [RHEA:24825]

Sub-pathway: dimethylallyl diphosphate from isopentenyl diphosphate
Step 1 of 1: isopentenyl-diphosphate Delta-isomerase (EC 5.3.3.2). Genes: idi (E3T50_14265, A0A4R9ARB2)
  isopentenyl diphosphate = dimethylallyl diphosphate [RHEA:23284]
